# Homologous recombination - Actinomyces gaoshouyii
KEGG pathway actp03440
Organism: Actinomyces gaoshouyii (Prokaryotes > Bacteria > Actinomycetota > Actinomyces)
Derived from the reference map by orthology, which does not show that the pathway is active here.
Class: Genetic Information Processing > Replication and repair

Genes:
B6G06_02745: hypothetical protein [K03111]
B6G06_09200: single-stranded DNA-binding protein [K03111]
B6G06_09865: single-stranded DNA-binding protein [K03111]
B6G06_00015: DNA replication/repair protein RecF [K03629]
B6G06_05320: DNA repair protein RecO [K03584]
B6G06_09590: recombination protein RecR [K06187]
B6G06_03045: recombinase RecA [K03553]
B6G06_04855: DNA polymerase I [K02335; EC 2.7.7.7]
B6G06_04120: Holliday junction branch migration protein RuvA [K03550]
B6G06_04125: Holliday junction branch migration DNA helicase RuvB [K03551; EC 5.6.2.4]
B6G06_04115: crossover junction endodeoxyribonuclease RuvC [K01159; EC 3.1.21.10]
B6G06_02325: hypothetical protein [K03655; EC 5.6.2.4]
B6G06_03240: ATP-dependent DNA helicase RecG [K03655; EC 5.6.2.4]
B6G06_05610: DNA polymerase III subunit alpha [K02337; EC 2.7.7.7]
B6G06_00010: DNA polymerase III subunit beta [K02338; EC 2.7.7.7]
B6G06_09595: hypothetical protein [K02343; EC 2.7.7.7]
B6G06_05500: DNA polymerase III subunit delta [K02340; EC 2.7.7.7]
B6G06_08765: DNA polymerase III subunit delta' [K02341; EC 2.7.7.7]
B6G06_05190: DNA polymerase III subunit epsilon [K02342; EC 2.7.7.7]
B6G06_06945: DNA polymerase III subunit epsilon [K02342; EC 2.7.7.7]
B6G06_08510: hypothetical protein [K02342; EC 2.7.7.7]
B6G06_04360: primosomal protein [K04066; EC 5.6.2.4]
